Ribosome - Shewanella violacea
KEGG pathway svo03010
Organism: Shewanella violacea (Prokaryotes > Bacteria > other Gammaproteobacteria > Shewanella)
Projected from a reference pathway through KEGG orthologs, so not all of it need apply to this organism.
Class: Genetic Information Processing > Translation

[Genes]
* rrsA (SVI_r001): 16S ribosomal RNA [K01977]
* rrsB (SVI_r004): 16S ribosomal RNA [K01977]
* rrsC (SVI_r007): 16S ribosomal RNA [K01977]
* rrsD (SVI_r010): 16S ribosomal RNA [K01977]
* rrsE (SVI_r013): 16S ribosomal RNA [K01977]
* rrsF (SVI_r016): 16S ribosomal RNA [K01977]
* rrsG (SVI_r019): 16S ribosomal RNA [K01977]
* rrsH (SVI_r022): 16S ribosomal RNA [K01977]
* rrsI (SVI_r027): 16S ribosomal RNA [K01977]
* rrsJ (SVI_r030): 16S ribosomal RNA [K01977]
* rrsK (SVI_r034): 16S ribosomal RNA [K01977]
* rrsL (SVI_r037): 16S ribosomal RNA [K01977]
* rrsM (SVI_r040): 16S ribosomal RNA [K01977]
* rrsN (SVI_r043): 16S ribosomal RNA [K01977]
* rrlA (SVI_r002): 23S ribosomal RNA [K01980]
* rrlB (SVI_r005): 23S ribosomal RNA [K01980]
* rrlC (SVI_r008): 23S ribosomal RNA [K01980]
* rrlD (SVI_r011): 23S ribosomal RNA [K01980]
* rrlE (SVI_r014): 23S ribosomal RNA [K01980]
* rrlF (SVI_r017): 23S ribosomal RNA [K01980]
* rrlG (SVI_r020): 23S ribosomal RNA [K01980]
* rrlH (SVI_r023): 23S ribosomal RNA [K01980]
* rrlI (SVI_r026): 23S ribosomal RNA [K01980]
* rrlJ (SVI_r029): 23S ribosomal RNA [K01980]
* rrlK (SVI_r033): 23S ribosomal RNA [K01980]
* rrlL (SVI_r036): 23S ribosomal RNA [K01980]
* rrlM (SVI_r039): 23S ribosomal RNA [K01980]
* rrlN (SVI_r042): 23S ribosomal RNA [K01980]
* rrfA (SVI_r003): 5S ribosomal RNA [K01985]
* rrfB (SVI_r006): 5S ribosomal RNA [K01985]
* rrfC (SVI_r009): 5S ribosomal RNA [K01985]
* rrfD (SVI_r012): 5S ribosomal RNA [K01985]
* rrfE (SVI_r015): 5S ribosomal RNA [K01985]
* rrfF (SVI_r018): 5S ribosomal RNA [K01985]
* rrfG (SVI_r021): 5S ribosomal RNA [K01985]
* rrfH (SVI_r024): 5S ribosomal RNA [K01985]
* rrfI (SVI_r025): 5S ribosomal RNA [K01985]
* rrfJ (SVI_r028): 5S ribosomal RNA [K01985]
* rrfK1 (SVI_r031): 5S ribosomal RNA [K01985]
* rrfK2 (SVI_r032): 5S ribosomal RNA [K01985]
* rrfL (SVI_r035): 5S ribosomal RNA [K01985]
* rrfM (SVI_r038): 5S ribosomal RNA [K01985]
* rrfN (SVI_r041): 5S ribosomal RNA [K01985]
* rpsA (SVI_2074): ribosomal protein S1 [K02945]
* rpsB (SVI_1232): ribosomal protein S2 [K02967]
* rpsC (SVI_4156): ribosomal protein S3 [K02982]
* rpsD (SVI_4138): ribosomal protein S4 [K02986]
* rpsE (SVI_4145): ribosomal protein S5 [K02988]
* rpsF (SVI_0443): ribosomal protein S6 [K02990]
* rpsG (SVI_4166): ribosomal protein S7 [K02992]
* rpsH (SVI_4148): ribosomal protein S8 [K02994]
* rpsI (SVI_0434): ribosomal protein S9 [K02996]
* rpsJ (SVI_4163): ribosomal protein S10 [K02946]
* rpsK (SVI_4139): ribosomal protein S11 [K02948]
* rpsL (SVI_4167): ribosomal protein S12 [K02950]
* rpsM (SVI_4140): ribosomal protein S13 [K02952]
* rpsN (SVI_4149): ribosomal protein S14 [K02954]
* rpsO (SVI_3286): ribosomal protein S15 [K02956]
* rpsP (SVI_0956): ribosomal protein S16 [K02959]
* rpsQ (SVI_4153): ribosomal protein S17 [K02961]
* rpsR (SVI_0445): ribosomal protein S18 [K02963]
* rpsS (SVI_4158): ribosomal protein S19 [K02965]
* rpsT (SVI_0999): ribosomal protein S20 [K02968]
* rpsU (SVI_0881): ribosomal protein S21 [K02970]
* rplA (SVI_4172): ribosomal protein L1 [K02863]
* rplB (SVI_4159): ribosomal protein L2 [K02886]
* rplC (SVI_4162): ribosomal protein L3 [K02906]
* rplD (SVI_4161): ribosomal protein L4 [K02926]
* rplE (SVI_4150): ribosomal protein L5 [K02931]
* rplF (SVI_4147): ribosomal protein L6 [K02933]
* rplI (SVI_0446): ribosomal protein L9 [K02939]
* rplJ (SVI_4171): ribosomal protein L10 [K02864]
* rplK (SVI_4173): ribosomal protein L11 [K02867]
* rplL (SVI_4170): ribosomal protein L7/L12 [K02935]
* rplM (SVI_0433): ribosomal protein L13 [K02871]
* rplN (SVI_4152): ribosomal protein L14 [K02874]
* rplO (SVI_4143): ribosomal protein L15 [K02876]
* rplP (SVI_4155): ribosomal protein L16 [K02878]
* rplQ (SVI_4136): ribosomal protein L17 [K02879]
* rplR (SVI_4146): ribosomal protein L18 [K02881]
* rplS (SVI_0959): ribosomal protein L19 [K02884]
* rplT (SVI_2300): ribosomal protein L20 [K02887]
* rplU (SVI_0787): ribosomal protein L21 [K02888]
* rplV (SVI_4157): ribosomal protein L22 [K02890]
* rplW (SVI_4160): ribosomal protein L23 [K02892]
* rplX (SVI_4151): ribosomal protein L24 [K02895]
* rplY (SVI_1880): ribosomal protein L25 [K02897]
* rpmA (SVI_0788): ribosomal protein L27 [K02899]
* rpmB (SVI_4058): ribosomal protein L28 [K02902]
* rpmC (SVI_4154): ribosomal protein L29 [K02904]
* rpmD (SVI_4144): ribosomal protein L30 [K02907]
* rpmE (SVI_0279): ribosomal protein L31 [K02909]
* rpmF (SVI_2547): ribosomal protein L32 [K02911]
* rpmG (SVI_4057): ribosomal protein L33 [K02913]
* rpmH (SVI_0030): ribosomal protein L34 [K02914]
* rpmI (SVI_2301): ribosomal protein L35 [K02916]
* rpmJ (SVI_4141): ribosomal protein L36 [K02919]
